One subsystem of EMBL GEMs Sphingopyxis witflariensis DSM 14551, a genome-scale metabolic model of Sphingopyxis witflariensis DSM 14551: 3 reactions.
The model file names no subsystems; reactions are grouped by the subsystem or pathway that their identifiers have in BiGG, VMH, KEGG or MetaCyc, so a group may be only a fragment of its pathway.

- H2O + Phosphatidylethanolamine (dihexadecanoyl, n-C16:0) => 2-Acyl-sn-glycero-3-phosphoethanolamine (n-C16:0) + H+ + Hexadecanoate (n-C16:0) in the cytosol. PLIPA1E160 (EC 3.1.1.32), no gene assigned.
- H2O + Phosphatidylethanolamine (dioctadecanoyl, n-C18:0) => 2-Acyl-sn-glycero-3-phosphoethanolamine (n-C18:0) + H+ + Octadecanoate (n-C18:0) in the cytosol. PLIPA1E180 (EC 3.1.1.32), no gene assigned.
- 3 H+ + Malonyl-CoA + 2 NADPH + Octadecanoate (n-C18:0) => CO2 + CoA + H2O + 2 NADP+ + Arachidic acid in the cytosol. FAS200, no gene assigned.

Subsystem: Fatty Acid Metabolism